MapMan bin: RNA biosynthesis > DNA-dependent RNA polymerase (Pol) complexes
Species: Physcomitrium patens
Database: MapMan bin assignment (PLAZA 5.0)
Identifier: 15.1
Parent bin: RNA biosynthesis
Child terms with annotated genes: RNA biosynthesis > DNA-dependent RNA polymerase (Pol) complexes > Pol I catalytic components (2); RNA biosynthesis > DNA-dependent RNA polymerase (Pol) complexes > Pol II catalytic components (3); RNA biosynthesis > DNA-dependent RNA polymerase (Pol) complexes > Pol III catalytic components (2); RNA biosynthesis > DNA-dependent RNA polymerase (Pol) complexes > Pol IV catalytic components (3); RNA biosynthesis > DNA-dependent RNA polymerase (Pol) complexes > Pol V catalytic components (5); RNA biosynthesis > DNA-dependent RNA polymerase (Pol) complexes > Pol I-V shared regulatory components (19)

RNA biosynthesis > DNA-dependent RNA polymerase (Pol) complexes > Pol I catalytic components (2):
- LOC112282767 (DNA-directed RNA polymerase I subunit 2)
- LOC112291376 (DNA-directed RNA polymerase I subunit 1)

RNA biosynthesis > DNA-dependent RNA polymerase (Pol) complexes > Pol II catalytic components (3):
LOC112279095, LOC112281735, LOC112291314

RNA biosynthesis > DNA-dependent RNA polymerase (Pol) complexes > Pol III catalytic components (2):
LOC112294649, LOC112295187

RNA biosynthesis > DNA-dependent RNA polymerase (Pol) complexes > Pol IV catalytic components (3):
LOC112281644, LOC112292896, LOC112294412

RNA biosynthesis > DNA-dependent RNA polymerase (Pol) complexes > Pol V catalytic components (5):
LOC112292464, LOC112294412, LOC112292896, Pp3c15_4150, LOC112281644

RNA biosynthesis > DNA-dependent RNA polymerase (Pol) complexes > Pol I-V shared regulatory components (19):
LOC112276606, LOC112277363, LOC112280374, LOC112282825, LOC112283177, LOC112284074, LOC112284346, LOC112286627, LOC112287358, LOC112291047, LOC112292089, LOC112293249, LOC112295028, LOC112295370, LOC112295820, LOC112295898, Pp3c14_14340, Pp3c15_14900, Pp3c19_12781
